Nitrate reduction (assimilation) in Aspergillus fumigatiaffinis

Class: Nitrogen metabolism. Proteins placed by automatic annotation (unreviewed entries).

Member: nitrite reductase [NAD(P)H] (EC 1.7.1.4); nitrite reductase (NADH) (EC 1.7.1.15). Genes: CNMCM6805_006138 (A0A8H4GID9)
  NH4(+) + 3 NAD(+) + 2 H2O = nitrite + 3 NADH + 5 H(+) [RHEA:24628]
  NH4(+) + 3 NADP(+) + 2 H2O = nitrite + 3 NADPH + 5 H(+) [RHEA:24632]
